Clusters of the STRING functional association network
Organism: Nocardia terpenica
Each line gives the genes, then the name.

KZM71324.1, PucL, KZM74822.1, KZM74823.1, KZM74824.1 -> Mixed, incl. Uricase, and [2Fe-2S]-binding
KZM70084.1, nrdI, KZM70086.1, NrdF, nrdR -> Ribonucleoside-diphosphate reductase activity, and Glutaredoxin
KZM69358.1, UraD, UraH, PucL-2, KZM74876.1, alc, KZM74878.1, KZM75176.1, UraH-2, UraD-2 -> Purine nucleobase metabolic process, and Asp/Glu/hydantoin racemase
UraD, UraH, PucL-2, UraH-2, UraD-2 -> Purine metabolism, and 2-oxo-4-hydroxy-4-carboxy-5-ureidoimidazoline decarboxylase, type 2
KZM71589.1, KZM71590.1, KZM71707.1, KZM70000.1, KZM70001.1, KZM70318.1, KZM70134.1, KZM70135.1, KZM69604.1, KZM69605.1, KZM69606.1, KZM68596.1, AWN90_12725, KZM68685.1, KZM68931.1, KZM75955.1, KZM75956.1, KZM76115.1, KZM75998.1, KZM75708.1, KZM75709.1, KZM75710.1, KZM75811.1, KZM75812.1, KZM74404.1, KZM74405.1, KZM74189.1, KZM74190.1, KZM74191.1, KZM74192.1, KZM73956.1, KZM73003.1, KZM73004.1, KZM72301.1, KZM72175.1, KZM70683.1, KZM70858.1 -> Mixed, incl. Helix_turn_helix ASNC type, and LysE type translocator
KZM71589.1, KZM71590.1, KZM71707.1, KZM70318.1, KZM70134.1, KZM70135.1, KZM69604.1, KZM69605.1, KZM69606.1, KZM68596.1, AWN90_12725, KZM68685.1, KZM68931.1, KZM75998.1, KZM75708.1, KZM75709.1, KZM75710.1, KZM75811.1, KZM75812.1, KZM74404.1, KZM74405.1, KZM74189.1, KZM74190.1, KZM74191.1, KZM74192.1, KZM73956.1, KZM73003.1, KZM73004.1, KZM72301.1, KZM72175.1, KZM70683.1, KZM70858.1 -> Mixed, incl. Helix_turn_helix ASNC type, and LysE type translocator
KZM71707.1, KZM68596.1, KZM68931.1, KZM75998.1, KZM75811.1, KZM75812.1, KZM74404.1, KZM74405.1, KZM73956.1, KZM73003.1, KZM73004.1, KZM72301.1, KZM72175.1, KZM70683.1 -> Helix_turn_helix ASNC type, and LysE type translocator
KZM71707.1, KZM75998.1, KZM73956.1, KZM73003.1, KZM73004.1, KZM70683.1 -> Helix_turn_helix ASNC type
KZM68596.1, KZM68931.1, KZM75811.1, KZM75812.1, KZM72301.1 -> LysE type translocator
KZM71589.1, KZM71590.1, KZM69604.1, KZM69605.1, KZM69606.1, AWN90_12725, KZM68685.1, KZM75708.1, KZM75709.1, KZM75710.1, KZM74189.1, KZM74190.1, KZM74191.1, KZM74192.1 -> Mixed, incl. Aminoacyl-tRNA editing domain, and Protein MJ0683-like
KZM69604.1, KZM69605.1, KZM69606.1, KZM75708.1, KZM75709.1, KZM75710.1 -> Mixed, incl. Aminoacyl-tRNA editing domain, and RmlC-like cupin domain superfamily
KZM71589.1, KZM71590.1, KZM74189.1, KZM74190.1, KZM74191.1, KZM74192.1 -> Mixed, incl. Protein MJ0683-like, and Excreted virulence factor EspC, type VII ESX diderm
KZM70000.1, KZM70001.1, KZM75955.1, KZM75956.1, KZM76115.1 -> Mixed, incl. PASTA domain, and Protein of unknown function DUF4232
KZM71252.1, KZM71271.1, KZM71282.1, KZM71325.1, KZM70483.1, KZM70439.1, KZM70440.1, KZM70441.1, KZM70128.1, KZM70243.1, KZM70244.1, KZM70245.1, KZM70255.1, KZM69803.1, KZM69554.1, KZM69279.1, KZM68217.1, KZM69280.1, KZM68548.1, KZM68559.1, KZM75908.1, KZM75602.1, KZM75857.1, KZM75603.1, KZM75604.1, KZM75605.1, KZM75606.1, KZM75668.1, KZM75669.1, KZM75670.1, KZM75671.1, KZM75771.1, KZM75772.1, KZM75773.1, KZM75774.1, KZM75775.1, KZM74659.1, KZM74660.1, KZM74663.1, KZM74664.1, KZM75135.1, KZM74665.1, KZM74666.1, AWN90_23450, KZM75196.1, KZM72815.1, AWN90_29595, KZM72908.1, KZM72909.1, KZM73326.1, KZM73701.1, KZM72349.1, KZM72350.1, KZM72229.1, KZM72303.1, KZM72230.1, KZM70860.1, KZM71121.1 -> Mixed, incl. Methyltransferase type 11, and Methyltransferase domain 25
KZM71252.1, KZM71271.1, KZM71282.1, KZM71325.1, KZM70243.1, KZM70244.1, KZM70245.1, KZM70255.1, KZM69803.1, KZM69554.1, KZM69279.1, KZM68217.1, KZM69280.1, KZM68559.1, KZM75908.1, KZM75602.1, KZM75857.1, KZM75603.1, KZM75604.1, KZM75605.1, KZM75606.1, KZM75668.1, KZM75669.1, KZM75670.1, KZM75671.1, KZM74659.1, KZM74660.1, KZM74663.1, KZM74664.1, KZM75135.1, KZM74665.1, KZM74666.1, AWN90_23450, KZM75196.1, KZM72815.1, KZM73326.1, KZM73701.1, KZM71121.1 -> Mixed, incl. Methyltransferase type 11, and Methyltransferase domain 25
KZM71252.1, KZM71271.1, KZM71282.1, KZM71325.1, KZM70243.1, KZM70244.1, KZM70245.1, KZM70255.1, KZM69803.1, KZM69554.1, KZM69279.1, KZM68217.1, KZM69280.1, KZM68559.1, KZM75908.1, KZM74659.1, KZM74660.1, KZM74663.1, KZM74664.1, KZM75135.1, KZM74665.1, KZM74666.1, AWN90_23450, KZM75196.1, KZM72815.1, KZM73326.1, KZM73701.1, KZM71121.1 -> Mixed, incl. Methyltransferase domain, and Methyltransferase domain 25
KZM71252.1, KZM71271.1, KZM71282.1, KZM71325.1, KZM70243.1, KZM70244.1, KZM70245.1, KZM70255.1, KZM69803.1, KZM69554.1, KZM69279.1, KZM68217.1, KZM69280.1, KZM68559.1, KZM75908.1, KZM74659.1, KZM74660.1, AWN90_23450, KZM75196.1, KZM72815.1, KZM73326.1, KZM73701.1, KZM71121.1 -> Methyltransferase type 11, and Methyltransferase domain 25
KZM71252.1, KZM71271.1, KZM71282.1, KZM71325.1, KZM70255.1, KZM69803.1, KZM69554.1, KZM68559.1, KZM75908.1, KZM74659.1, KZM74660.1, AWN90_23450, KZM75196.1, KZM72815.1, KZM73326.1, KZM73701.1, KZM71121.1 -> Methyltransferase domain, and Methyltransferase domain 25
KZM71271.1, KZM71282.1, KZM70255.1, KZM68559.1, AWN90_23450, KZM73701.1, KZM71121.1 -> Methyltransferase type 11, and UbiE/COQ5 methyltransferase
KZM71252.1, KZM69803.1, KZM69554.1, KZM75196.1, KZM73326.1 -> Mixed, incl. Nodulation protein S (NodS), and AAA domain
KZM74663.1, KZM74664.1, KZM75135.1, KZM74665.1, KZM74666.1 -> Mixed, incl. Multicopper oxidase, and Radical SAM superfamily
KZM75602.1, KZM75857.1, KZM75603.1, KZM75604.1, KZM75605.1, KZM75606.1, KZM75668.1, KZM75669.1, KZM75670.1, KZM75671.1 -> Mixed, incl. Flavin reductase like domain, and Drug resistance transporter Bcr/CmlA subfamily
KZM75602.1, KZM75857.1, KZM75603.1, KZM75604.1, KZM75605.1 -> Mixed, incl. Drug resistance transporter Bcr/CmlA subfamily, and Aldo-keto reductase (NADP) activity
KZM70128.1, KZM68548.1, KZM75771.1, KZM75772.1, KZM75773.1, KZM75774.1, KZM75775.1, AWN90_29595, KZM72908.1, KZM72909.1, KZM72349.1, KZM72350.1, KZM72229.1, KZM72303.1, KZM72230.1, KZM70860.1 -> Mixed, incl. GNAT domain, and SnoaL-like polyketide cyclase
KZM70128.1, KZM68548.1, AWN90_29595, KZM72908.1, KZM72909.1, KZM72349.1, KZM72350.1, KZM72229.1, KZM72303.1, KZM72230.1, KZM70860.1 -> Mostly uncharacterized, incl. SnoaL-like polyketide cyclase, and GrpB protein
KZM70128.1, KZM68548.1, KZM72349.1, KZM72350.1, KZM70860.1 -> Mixed, incl. GrpB protein, and Acetyltransferase (GNAT) domain
KZM75771.1, KZM75772.1, KZM75773.1, KZM75774.1, KZM75775.1 -> Mixed, incl. 3-5-exoribonuclease activity, and Phosphoadenosine phosphosulphate reductase
KZM71681.1, KZM70473.1, KZM69997.1, gatC, gatC-2, KZM70322.1, gatA, gatB, KZM69361.1, KZM76027.1, KZM75427.1, KZM75458.1, KZM75165.1, KZM74346.1, KZM74544.1, aspS, KZM72516.1, KZM72679.1, KZM72680.1, KZM74021.1, KZM73388.1, KZM71917.1 -> Amidase, and glutaminyl-tRNA synthase (glutamine-hydrolyzing) activity
AWN90_10215, KZM68272.1, KZM69326.1, KZM68550.1, KZM68551.1, KZM68553.1, KZM68759.1, KZM68760.1, KZM68761.1, KZM68762.1, KZM68763.1, KZM76133.1, KZM75999.1, KZM75255.1, KZM75823.1, KZM75256.1, KZM75257.1, KZM75260.1, nbrR3, KZM75334.1, KZM74679.1, KZM74680.1, KZM74681.1, KZM75001.1, KZM75070.1, AWN90_24645, KZM74344.1, KZM74439.1, KZM74440.1, KZM72620.1, KZM72621.1, KZM73972.1, KZM73971.1, KZM72897.1, KZM72898.1, KZM73007.1, KZM73209.1, KZM73437.1, KZM73438.1, KZM74131.1, KZM71897.1, KZM71898.1, KZM71899.1, KZM71966.1, KZM71998.1, KZM72037.1, KZM70691.1, KZM70692.1 -> Mixed, incl. MerR-type HTH domain, and Domain of unknown function DUF1524
AWN90_10215, KZM68272.1, KZM68759.1, KZM68760.1, KZM68761.1, KZM68762.1, KZM68763.1, KZM76133.1, KZM75999.1, KZM75255.1, KZM75823.1, KZM75256.1, KZM75257.1, KZM75260.1, nbrR3, KZM75334.1, KZM75001.1, KZM75070.1, AWN90_24645, KZM74344.1, KZM72620.1, KZM72621.1, KZM73972.1, KZM73971.1, KZM72897.1, KZM72898.1, KZM73007.1, KZM73209.1, KZM74131.1, KZM71897.1, KZM71898.1, KZM71899.1, KZM71966.1, KZM71998.1, KZM72037.1, KZM70691.1, KZM70692.1 -> Mixed, incl. MerR-type HTH domain, and Domain of unknown function DUF1524
AWN90_10215, KZM68272.1, KZM75255.1, KZM75823.1, KZM75256.1, KZM75257.1, KZM75260.1, nbrR3, KZM75334.1, KZM75001.1, KZM75070.1, AWN90_24645, KZM74344.1, KZM72620.1, KZM72621.1, KZM73007.1, KZM74131.1, KZM71897.1, KZM71966.1, KZM71998.1, KZM70691.1, KZM70692.1 -> Mixed, incl. MerR-type HTH domain, and Transcription regulator PadR, N-terminal
AWN90_10215, KZM68272.1, nbrR3, KZM75334.1, KZM75001.1, KZM75070.1, AWN90_24645, KZM74344.1, KZM73007.1, KZM74131.1, KZM71897.1, KZM71966.1, KZM71998.1, KZM70691.1, KZM70692.1 -> MerR-type HTH domain, and Transcription regulator PadR, N-terminal
KZM75001.1, KZM75070.1, KZM74344.1, KZM73007.1, KZM74131.1, KZM71897.1, KZM71966.1, KZM71998.1, KZM70691.1, KZM70692.1 -> MerR-type HTH domain, and Transcription regulator PadR, N-terminal
KZM71681.1, KZM69997.1, KZM69361.1, KZM75427.1, KZM75458.1, KZM74346.1, KZM74544.1, KZM72516.1, KZM74021.1, KZM73388.1, KZM71917.1 -> Styrene degradation, and Acid-thiol ligase activity
KZM75001.1, KZM75070.1, KZM74344.1, KZM74131.1, KZM71897.1 -> MerR-type HTH domain
KZM69361.1, KZM74544.1, KZM72516.1, KZM74021.1, KZM73388.1 -> Amidase, and Acid-thiol ligase activity
KZM75255.1, KZM75823.1, KZM75256.1, KZM75257.1, KZM75260.1 -> Mixed, incl. Domain of unknown function DUF397, and Phospholipid transport
KZM68759.1, KZM68760.1, KZM68761.1, KZM68762.1, KZM68763.1, KZM76133.1, KZM75999.1, KZM73972.1, KZM73971.1, KZM72897.1, KZM72898.1, KZM73209.1, KZM72037.1 -> Mixed, incl. Domain of unknown function DUF1524, and Fido domain
KZM76133.1, KZM75999.1, KZM73972.1, KZM73971.1, KZM72897.1, KZM72898.1, KZM73209.1, KZM72037.1 -> Mixed, incl. Domain of unknown function DUF1524, and Malonyltransferase activity
KZM68759.1, KZM68760.1, KZM68761.1, KZM68762.1, KZM68763.1 -> Mixed, incl. Fido domain, and Cupin superfamily (DUF985)
